Organism: Nibricoccus aquaticus. Proteins placed by automatic annotation (unreviewed entries).

Member: cytochrome-c oxidase (EC 7.1.1.9). Genes: ctaD (CMV30_13720, A0A290QF82)
  4 Fe(II)-[cytochrome c] + O2 + 8 H(+)(in) = 4 Fe(III)-[cytochrome c] + 2 H2O + 4 H(+)(out) [RHEA:11436]

Pathway: oxidative phosphorylation (energy metabolism) in Nibricoccus aquaticus.
